Menaquinone biosynthesis in Sanguibacter inulinus

Class: Quinol/quinone metabolism. Proteins placed by automatic annotation (unreviewed entries).

Sub-pathway: menaquinol from 1,4-dihydroxy-2-naphthoate
Step 2 of 2: demethylmenaquinone methyltransferase (EC 2.1.1.163). Genes: menG (HZZ10_09220, A0A853EXW6)
  a 2-demethylmenaquinol + S-adenosyl-L-methionine = a menaquinol + S-adenosyl-L-homocysteine + H(+) [RHEA:42640]

Not placed at a step:
Member: o-succinylbenzoate synthase (EC 4.2.1.113). Genes: menC (HZZ10_09240, A0A853EVK7)
  (1R,6R)-6-hydroxy-2-succinyl-cyclohexa-2,4-diene-1-carboxylate = 2-succinylbenzoate + H2O [RHEA:10196]
Member: 2-succinyl-5-enolpyruvyl-6-hydroxy-3-cyclohexene-1-carboxylic-acid synthase (EC 2.2.1.9). Genes: menD (HZZ10_09235, A0A853ET73)
  isochorismate + 2-oxoglutarate + H(+) = 5-enolpyruvoyl-6-hydroxy-2-succinyl-cyclohex-3-ene-1-carboxylate + CO2 [RHEA:25593]
Member: 1,4-dihydroxy-2-naphthoyl-CoA synthase (EC 4.1.3.36). Genes: menB (HZZ10_09250, A0A853EV89)
  2-succinylbenzoyl-CoA + H(+) = 1,4-dihydroxy-2-naphthoyl-CoA + H2O [RHEA:26562]
Other members. Genes: HZZ10_15565 (A0A853EYK7)
